Organism: Hordeum vulgare
Source: MapMan bin assignment (PLAZA 5.0)

Genes assigned to this bin (7):
Horvu_MOREX_2H01G077900, Horvu_MOREX_2H01G078000, Horvu_MOREX_2H01G091200, Horvu_MOREX_3H01G115900, Horvu_MOREX_3H01G116900, Horvu_MOREX_4H01G307500, Horvu_MOREX_Un01G062600

MapMan bin: Carbohydrate metabolism > fermentation > acetic acid biosynthesis > pyruvate decarboxylase (PDC)
Identifier: 3.11.1.1
Parent bin: Carbohydrate metabolism > fermentation > acetic acid biosynthesis
